Cholesterol metabolism in Photobacterium leiognathi subsp mandapamensis svers11
Subsystem of AGORA2 Photobacterium leiognathi subsp mandapamensis svers11, a genome-scale metabolic model of Photobacterium leiognathi subsp mandapamensis svers11, version 2.01. It holds 4 reactions and 3 genes.
Reactions are grouped by the subsystem they have in other AGORA2 strains.

reaction | equation | compartment | EC | gene rule | PMID
Dimethylallyltranstransferase | Dimethylallyl diphosphate + Isopentenyl diphosphate → Geranyl diphosphate + Diphosphate | cytoplasm | 2.5.1.1 | unknown genes and Photobacterium_leiognathi_subsp_mandapamensis_svers11__.RAST.CDS.3961 and Photobacterium_leiognathi_subsp_mandapamensis_svers11__.RAST.CDS.329 | -
Geranyltranstransferase | Geranyl diphosphate + Isopentenyl diphosphate → Farnesyl diphosphate + Diphosphate | cytoplasm | 2.5.1.10 | Photobacterium_leiognathi_subsp_mandapamensis_svers11__.RAST.CDS.329 and unknown genes and Photobacterium_leiognathi_subsp_mandapamensis_svers11__.RAST.CDS.3961 | -
Farnesyltranstransferase | Farnesyl diphosphate + Isopentenyl diphosphate → 2-trans,6-trans,10-trans-geranylgeranyl diphosphate(3-) + Diphosphate | cytoplasm | 2.5.1.29 | Photobacterium_leiognathi_subsp_mandapamensis_svers11__.RAST.CDS.3961 | -
Farnesyltranstransferase (Trans, Trans, Cis-Geranylgeranyl Diphosphate-Generating) | Farnesyl diphosphate + Isopentenyl diphosphate → Diphosphate + trans,trans,cis-Geranylgeranyl diphosphate | cytoplasm | 2.5.1.- | Photobacterium_leiognathi_subsp_mandapamensis_svers11__.RAST.CDS.199 | -